TRNA-queuosine biosynthesis in Cuneatibacter caecimuris

Class: tRNA modification. Proteins placed by automatic annotation (unreviewed entries).

Member: tRNA-guanosine(34) preQ1 transglycosylase (EC 2.4.2.29). Genes: tgt (EV209_0992, A0A4Q7PPR1)
  7-aminomethyl-7-carbaguanine + guanosine(34) in tRNA = 7-aminomethyl-7-carbaguanosine(34) in tRNA + guanine [RHEA:24104]
Member: S-adenosylmethionine:tRNA ribosyltransferase-isomerase (EC 2.4.99.17). Genes: queA (EV209_0448, A0A4Q7PPB9)
  7-aminomethyl-7-carbaguanosine(34) in tRNA + S-adenosyl-L-methionine = epoxyqueuosine(34) in tRNA + adenine + L-methionine + 2 H(+) [RHEA:32155]
Member: epoxyqueuosine reductase (EC 1.17.99.6). Genes: queH (EV209_0134, A0A4Q7PRY2)
  epoxyqueuosine(34) in tRNA + AH2 = queuosine(34) in tRNA + A + H2O [RHEA:32159]
